# Carbon fixation pathways in prokaryotes - Lachnoanaerobaculum gingivalis
KEGG pathway lgg00720
Organism: Lachnoanaerobaculum gingivalis (Prokaryotes > Bacteria > Clostridia > Lachnoanaerobaculum)
Projected from a reference pathway through KEGG orthologs, so not all of it need apply to this organism.
Class: Metabolism > Energy metabolism

Carbon fixation is an important pathway for autotrophs living in various environments. Plants and cyanobacteria fix CO2 as organic compounds using solar energy mainly by the reductive pentose phosphate cycle (also called Calvin cycle, Calvin-Benson cycle, or Calvin-Benson-Bassham cycle). There are, at least, five additional carbon fixation pathways known to exist in autotrophic bacteria and archaea, which differ in reducing compounds, energy source, and oxygen sensitivity of enzymes. (i) The reductive citric acid cycle (Arnon-Buchanan cycle) is found in microaerophiles and anaerobes, such as green sulfur bacteria. In one complete turn of this cycle, four molecules of CO2 are fixed by the enzymes that are sensitive to oxygen, resulting in the production of one molecule of oxaloacetate, which is itself an intermediate of the cycle. (ii) The reductive acetyl-CoA pathway (Wood-Ljungdahl pathway) is found in strictly anaerobic bacteria and archaea (Proteobacteria, Planctomycetes, Spirochaetes, and Euryarchaeota), some of which are methane-forming. A bifunctional enzyme, carbon monoxide dehydrogenase/acetyl-CoA synthase, catalyzes the reactions from CO2 to CO and from CO2 to a methyl group, and then to generate acetyl-CoA. (iii) The 3-hydroxypropionate bicycle is found in some green non-sulphur bacteria of the family Chloroflexaceae. In one complete turn of this bicycle, three molecules of bicarbonate are converted into one molecule of pyruvate. In addition, this bicycle provides the secondary benefit of useful intermediates for biosynthesis: acetyl-CoA, glyoxylate, and succinyl-CoA. (iv) The hydroxypropionate-hydroxybutyrate cycle is found in aerobic Crenarchaeota, Acidianus, Metallosphaera, and Sulfolobales. Some of the intermediates and the carboxylation reactions are the same as in the 3-hydroxypropionate bicycle. One complete turn of this cycle generates two molecules of acetyl-CoA, one of which is reutilized in the the cycle and the other is removed for cell material biosynthesis. (v) The dicarboxylate-hydroxybutyrate cycle was named after its intermediates: succinate (a kind of dicarboxylate) and hydroxybutyrate. This cycle has been found only in Ignicoccus hospitals, a strictly anaerobic hyperthermophilic archaea. Recent genome study suggests that this cycle may exist in Desulfurococcales (to which Ignicoccus belongs) and Thermoproteales (a taxon close to the origin of archaea). The first half of the cycle, from acetyl-CoA to succinate-CoA, corresponds to the reductive citric acid cycle and the latter half of the cycle, from succinate-CoA to two molecules of acetyl-CoA, corresponds to the hydroxypropionate-hydroxybutyrate cycle.

## Phosphate acetyltransferase-acetate kinase pathway, acetyl-CoA => acetate (module M00579, complete in this genome)
1. Acetyl-CoA <=> Acetyl phosphate. Acetyl-CoA + Orthophosphate <=> CoA + Acetyl phosphate (R00230, EC 2.3.1.8). Catalysed by phosphate acetyltransferase: pta (QJR73_01835).
2. Acetyl phosphate <=> Acetate. ATP + Acetate <=> ADP + Acetyl phosphate (R00315, EC 2.7.2.1). Catalysed by acetate kinase: QJR73_01840.

## Further reactions
- Acetyl-CoA => Malonyl-CoA. ATP + Acetyl-CoA + HCO3- <=> ADP + Orthophosphate + Malonyl-CoA (R00742, EC 6.4.1.2). Catalysed by acetyl-CoA carboxylase, biotin carboxylase subunit: QJR73_11300; acetyl-CoA carboxylase biotin carboxyl carrier protein: accB (QJR73_11310).
- Fumarate <=> (S)-Malate. (S)-Malate <=> Fumarate + H2O (R01082, EC 4.2.1.2). Catalysed by fumarate hydratase, class II: fumC (QJR73_12155).
- Acetoacetyl-CoA => Acetyl-CoA. 2 Acetyl-CoA <=> CoA + Acetoacetyl-CoA (R00238, EC 2.3.1.9). Catalysed by acetyl-CoA C-acetyltransferase: QJR73_11485.
- Acetyl-CoA => Pyruvate. 2 Reduced ferredoxin + Acetyl-CoA + CO2 + 2 H+ <=> 2 Oxidized ferredoxin + Pyruvate + CoA (R01196, EC 1.2.7.1). Catalysed by pyruvate-ferredoxin/flavodoxin oxidoreductase: nifJ (QJR73_05325).
- Acetyl-CoA => Pyruvate. Pyruvate + CoA + Oxidized flavodoxin <=> Acetyl-CoA + CO2 + Reduced flavodoxin (R10866, EC 1.2.8.1). Catalysed by pyruvate-ferredoxin/flavodoxin oxidoreductase: nifJ.
- Pyruvate => Phosphoenolpyruvate. ATP + Pyruvate + H2O <=> AMP + Phosphoenolpyruvate + Orthophosphate (R00199, EC 2.7.9.2). Catalysed by pyruvate, water dikinase: QJR73_00270.
- Pyruvate => Phosphoenolpyruvate. ATP + Pyruvate + Orthophosphate <=> AMP + Phosphoenolpyruvate + Diphosphate (R00206, EC 2.7.9.1). Catalysed by pyruvate, orthophosphate dikinase: ppdK (QJR73_09335).
- 2-Oxoglutarate => Isocitrate. Isocitrate + NADP+ <=> 2-Oxoglutarate + CO2 + NADPH + H+ (R00267, EC 1.1.1.42). Catalysed by isocitrate dehydrogenase: QJR73_08235.
- Isocitrate => cis-Aconitate. Isocitrate <=> cis-Aconitate + H2O (R01900, EC 4.2.1.3). Catalysed by aconitate hydratase: QJR73_05525.
- cis-Aconitate => Citrate. Citrate <=> cis-Aconitate + H2O (R01325, EC 4.2.1.3). Catalysed by aconitate hydratase: QJR73_05525.
- CO2 => CO. CO + H2O + 2 Oxidized ferredoxin <=> CO2 + 2 Reduced ferredoxin + 2 H+ (R07157, EC 1.2.7.4). Catalysed by anaerobic carbon-monoxide dehydrogenase catalytic subunit: cooS (QJR73_11450).
- Formate + Tetrahydrofolate => 10-Formyltetrahydrofolate. Tetrahydrofolate + Formate + ATP <=> ADP + Orthophosphate + 10-Formyltetrahydrofolate (R00943, EC 6.3.4.3). Catalysed by formate--tetrahydrofolate ligase: QJR73_03470.
- 10-Formyltetrahydrofolate => 5,10-Methenyltetrahydrofolate. 5,10-Methenyltetrahydrofolate + H2O <=> 10-Formyltetrahydrofolate + H+ (R01655, EC 3.5.4.9). Catalysed by methylenetetrahydrofolate dehydrogenase (NADP+) / methenyltetrahydrofolate cyclohydrolase: QJR73_05505; methenyltetrahydrofolate cyclohydrolase: QJR73_05500.
- 5,10-Methenyltetrahydrofolate => 5,10-Methylenetetrahydrofolate. 5,10-Methylenetetrahydrofolate + NADP+ <=> 5,10-Methenyltetrahydrofolate + NADPH (R01220, EC 1.5.1.5). Catalysed by methylenetetrahydrofolate dehydrogenase (NADP+) / methenyltetrahydrofolate cyclohydrolase: QJR73_05505.

## Modules complete in this genome
- Phosphate acetyltransferase-acetate kinase pathway, acetyl-CoA => acetate (M00579)
